Ubiquinone biosynthesis in Neorhizobium lilium

Class: Cofactor biosynthesis. Proteins placed by automatic annotation (unreviewed entries).

Member: 4-hydroxybenzoate polyprenyltransferase (EC 2.5.1.39). Genes: ubiA (EPK99_16150, A0A3S3RIS2)
  all-trans-octaprenyl diphosphate + 4-hydroxybenzoate = 4-hydroxy-3-(all-trans-octaprenyl)benzoate + diphosphate [RHEA:27782]
Member: 2-methoxy-6-polyprenyl-1,4-benzoquinol methylase (EC 2.1.1.201); demethylmenaquinone methyltransferase (EC 2.1.1.163). Genes: ubiE (EPK99_14045, A0A3S3RIA7)
  a 2-methoxy-6-(all-trans-polyprenyl)benzene-1,4-diol + S-adenosyl-L-methionine = a 5-methoxy-2-methyl-3-(all-trans-polyprenyl)benzene-1,4-diol + S-adenosyl-L-homocysteine + H(+) [RHEA:28286]
  a 2-demethylmenaquinol + S-adenosyl-L-methionine = a menaquinol + S-adenosyl-L-homocysteine + H(+) [RHEA:42640]
Member: 3-demethylubiquinol 3-O-methyltransferase (EC 2.1.1.64); 2-polyprenyl-6-hydroxyphenol methylase (EC 2.1.1.222). Genes: ubiG (EPK99_24540, A0A3S3STD8)
  a 3-demethylubiquinol + S-adenosyl-L-methionine = a ubiquinol + S-adenosyl-L-homocysteine + H(+) [RHEA:44380]
  a 3-(all-trans-polyprenyl)benzene-1,2-diol + S-adenosyl-L-methionine = a 2-methoxy-6-(all-trans-polyprenyl)phenol + S-adenosyl-L-homocysteine + H(+) [RHEA:31411]
Other members. Genes: EPK99_21705 (A0A3S3VEX1), EPK99_17145 (A0A444LC52), ubiB (EPK99_14040, A0A444LFG3)
